A KEGG organism pathway
Organism: Leucobacter allii (Prokaryotes > Bacteria > Actinomycetota > Leucobacter)
Genes are placed on KEGG's reference pathway by orthology. The organism may not use every step.

## Reactions
  UDP-N-acetyl-alpha-D-glucosamine => UDP-N-acetyl-3-(1-carboxyvinyl)-D-glucosamine. Phosphoenolpyruvate + UDP-N-acetyl-alpha-D-glucosamine <=> UDP-N-acetyl-3-(1-carboxyvinyl)-D-glucosamine + Orthophosphate (R00660, EC 2.5.1.7). Catalysed by UDP-N-acetylglucosamine 1-carboxyvinyltransferase: murA (MUN78_08285).
  UDP-N-acetyl-3-(1-carboxyvinyl)-D-glucosamine => UDP-N-acetylmuramate. UDP-N-acetylmuramate + NAD+ <=> UDP-N-acetyl-3-(1-carboxyvinyl)-D-glucosamine + NADH + H+ (R03191, EC 1.3.1.98). Catalysed by UDP-N-acetylmuramate dehydrogenase: MUN78_13150.
  UDP-N-acetylmuramate => UDP-N-acetylmuramoyl-L-alanine. ATP + UDP-N-acetylmuramate + L-Alanine <=> ADP + Orthophosphate + UDP-N-acetylmuramoyl-L-alanine (R03193, EC 6.3.2.8). Catalysed by UDP-N-acetylmuramate--alanine ligase: murC (MUN78_05830).
  UDP-N-acetylmuramoyl-L-alanine => UDP-N-acetylmuramoyl-L-alanyl-D-glutamate. ATP + UDP-N-acetylmuramoyl-L-alanine + D-Glutamate <=> ADP + Orthophosphate + UDP-N-acetylmuramoyl-L-alanyl-D-glutamate (R02783, EC 6.3.2.9). Catalysed by UDP-N-acetylmuramoylalanine--D-glutamate ligase: murD (MUN78_05810).
  UDP-N-acetylmuramoyl-L-alanyl-gamma-D-glutamyl-L-lysine + D-Alanyl-D-alanine => UDPMurNAc(oyl-L-Ala-D-gamma-Glu-L-Lys-D-Ala-D-Ala). ATP + UDP-N-acetylmuramoyl-L-alanyl-gamma-D-glutamyl-L-lysine + D-Alanyl-D-alanine <=> ADP + Orthophosphate + UDPMurNAc(oyl-L-Ala-D-gamma-Glu-L-Lys-D-Ala-D-Ala) (R04573, EC 6.3.2.10). Catalysed by UDP-N-acetylmuramoyl-tripeptide--D-alanyl-D-alanine ligase: MUN78_05800.
  UDPMurNAc(oyl-L-Ala-D-gamma-Glu-L-Lys-D-Ala-D-Ala) + di-trans,poly-cis-Undecaprenyl phosphate => MurAc(oyl-L-Ala-D-gamma-Glu-L-Lys-D-Ala-D-Ala)-diphospho-undecaprenol. UDPMurNAc(oyl-L-Ala-D-gamma-Glu-L-Lys-D-Ala-D-Ala) + di-trans,poly-cis-Undecaprenyl phosphate <=> UMP + MurAc(oyl-L-Ala-D-gamma-Glu-L-Lys-D-Ala-D-Ala)-diphospho-undecaprenol (R05629, EC 2.7.8.13). Catalysed by phospho-N-acetylmuramoyl-pentapeptide-transferase: mraY (MUN78_05805).
  MurAc(oyl-L-Ala-D-gamma-Glu-L-Lys-D-Ala-D-Ala)-diphospho-undecaprenol => Undecaprenyl-diphospho-N-acetylmuramoyl-(N-acetylglucosamine)-L-alanyl-gamma-D-glutamyl-L-lysyl-D-alanyl-D-alanine. MurAc(oyl-L-Ala-D-gamma-Glu-L-Lys-D-Ala-D-Ala)-diphospho-undecaprenol + UDP-N-acetyl-alpha-D-glucosamine <=> Undecaprenyl-diphospho-N-acetylmuramoyl-(N-acetylglucosamine)-L-alanyl-gamma-D-glutamyl-L-lysyl-D-alanyl-D-alanine + UDP (R05662, EC 2.4.1.227). Catalysed by UDP-N-acetylglucosamine--N-acetylmuramyl-(pentapeptide) pyrophosphoryl-undecaprenol N-acetylglucosamine transferase: MUN78_05820.
  Undecaprenyl-diphospho-N-acetylmuramoyl-(N-acetylglucosamine)-L-alanyl-gamma-D-glutamyl-L-lysyl-D-alanyl-D-alanine => Undecaprenyl-diphospho-N-acetylmuramoyl-(N-acetylglucosamine)-L-alanyl-D-isoglutaminyl-L-lysyl-D-alanyl-D-alanine. ATP + Undecaprenyl-diphospho-N-acetylmuramoyl-(N-acetylglucosamine)-L-alanyl-gamma-D-glutamyl-L-lysyl-D-alanyl-D-alanine + Ammonia <=> ADP + Orthophosphate + Undecaprenyl-diphospho-N-acetylmuramoyl-(N-acetylglucosamine)-L-alanyl-D-isoglutaminyl-L-lysyl-D-alanyl-D-alanine (R05030, EC 6.3.5.13). Catalysed by lipid II isoglutaminyl synthase (glutamine-hydrolysing): MUN78_07925; lipid II isoglutaminyl synthase (glutamine-hydrolysing): MUN78_07930.
  UDP-N-acetylmuramoyl-L-alanyl-D-glutamate => UDP-N-acetylmuramoyl-L-alanyl-gamma-D-glutamyl-meso-2,6-diaminopimelate. ATP + UDP-N-acetylmuramoyl-L-alanyl-D-glutamate + meso-2,6-Diaminoheptanedioate <=> ADP + Orthophosphate + UDP-N-acetylmuramoyl-L-alanyl-gamma-D-glutamyl-meso-2,6-diaminopimelate (R02788, EC 6.3.2.13). Catalysed by UDP-N-acetylmuramoyl-L-alanyl-D-glutamate--2,6-diaminopimelate ligase: MUN78_05795.
  UDP-N-acetylmuramoyl-L-alanyl-gamma-D-glutamyl-meso-2,6-diaminopimelate + D-Alanyl-D-alanine => UDP-N-acetylmuramoyl-L-alanyl-D-glutamyl-6-carboxy-L-lysyl-D-alanyl-D-alanine. ATP + UDP-N-acetylmuramoyl-L-alanyl-gamma-D-glutamyl-meso-2,6-diaminopimelate + D-Alanyl-D-alanine <=> ADP + Orthophosphate + UDP-N-acetylmuramoyl-L-alanyl-D-glutamyl-6-carboxy-L-lysyl-D-alanyl-D-alanine (R04617, EC 6.3.2.10). Catalysed by UDP-N-acetylmuramoyl-tripeptide--D-alanyl-D-alanine ligase: MUN78_05800.
  UDP-N-acetylmuramoyl-L-alanyl-D-glutamyl-6-carboxy-L-lysyl-D-alanyl-D-alanine + di-trans,poly-cis-Undecaprenyl phosphate => Undecaprenyl-diphospho-N-acetylmuramoyl-L-alanyl-D-glutamyl-meso-2,6-diaminopimeloyl-D-alanyl-D-alanine. UDP-N-acetylmuramoyl-L-alanyl-D-glutamyl-6-carboxy-L-lysyl-D-alanyl-D-alanine + di-trans,poly-cis-Undecaprenyl phosphate <=> UMP + Undecaprenyl-diphospho-N-acetylmuramoyl-L-alanyl-D-glutamyl-meso-2,6-diaminopimeloyl-D-alanyl-D-alanine (R05630, EC 2.7.8.13). Catalysed by phospho-N-acetylmuramoyl-pentapeptide-transferase: mraY.
  Undecaprenyl-diphospho-N-acetylmuramoyl-L-alanyl-D-glutamyl-meso-2,6-diaminopimeloyl-D-alanyl-D-alanine => Undecaprenyl-diphospho-N-acetylmuramoyl-(N-acetylglucosamine)-L-alanyl-D-glutamyl-meso-2,6-diaminopimeloyl-D-alanyl-D-alanine. Undecaprenyl-diphospho-N-acetylmuramoyl-L-alanyl-D-glutamyl-meso-2,6-diaminopimeloyl-D-alanyl-D-alanine + UDP-N-acetyl-alpha-D-glucosamine <=> Undecaprenyl-diphospho-N-acetylmuramoyl-(N-acetylglucosamine)-L-alanyl-D-glutamyl-meso-2,6-diaminopimeloyl-D-alanyl-D-alanine + UDP (R05032, EC 2.4.1.227). Catalysed by UDP-N-acetylglucosamine--N-acetylmuramyl-(pentapeptide) pyrophosphoryl-undecaprenol N-acetylglucosamine transferase: MUN78_05820.
  UDP-N-acetyl-3-(1-carboxyvinyl)-D-glucosamine => UDP-N-acetylmuramate. UDP-N-acetylmuramate + NADP+ <=> UDP-N-acetyl-3-(1-carboxyvinyl)-D-glucosamine + NADPH + H+ (R03192, EC 1.3.1.98). Catalysed by UDP-N-acetylmuramate dehydrogenase: MUN78_13150.
  D-Alanine <=> D-Alanyl-D-alanine. ATP + 2 D-Alanine <=> ADP + Orthophosphate + D-Alanyl-D-alanine (R01150, EC 6.3.2.4). Catalysed by D-alanine-D-alanine ligase: MUN78_08270.
  trans,trans-Farnesyl diphosphate => di-trans,poly-cis-Undecaprenyl diphosphate. trans,trans-Farnesyl diphosphate + 8 Isopentenyl diphosphate <=> di-trans,poly-cis-Undecaprenyl diphosphate + 8 Diphosphate (R06447, EC 2.5.1.31). Catalysed by undecaprenyl diphosphate synthase: MUN78_06825.
  di-trans,poly-cis-Undecaprenyl diphosphate => di-trans,poly-cis-Undecaprenyl phosphate. di-trans,poly-cis-Undecaprenyl diphosphate + H2O <=> di-trans,poly-cis-Undecaprenyl phosphate + Orthophosphate (R05627, EC 3.6.1.27). Catalysed by undecaprenyl-diphosphatase: MUN78_06295.

## Other genes on the map
  MUN78_05815: putative lipid II flippase FtsW [K03588; EC 2.4.99.28]
  MUN78_15445: FtsW/RodA/SpoVE family cell cycle protein [K03588; EC 2.4.99.28]
  MUN78_05790: penicillin-binding protein 2 [K03587; EC 3.4.16.4]
  MUN78_15450: penicillin-binding protein [K05364]
  MUN78_03580: M15 family metallopeptidase [K07260; EC 3.4.17.14]
  MUN78_10655: M15 family metallopeptidase [K07260; EC 3.4.17.14]

The pathway described above: Peptidoglycan biosynthesis - Leucobacter allii
KEGG pathway lall00550
Class: Metabolism > Glycan biosynthesis and metabolism

Peptidoglycan is a macromolecule made of long aminosugar strands cross-linked by short peptides. It forms the cell wall in bacteria surrounding the cytoplasmic membrane. The glycan strands are typically comprised of repeating N-acetylglucosamine (GlcNAc) and N-acetylmuramic acid (MurNAc) disaccharides. Each MurNAc is linked to a peptide of three to five amino acid residues. Disaccharide subunits are first assembled on the cytoplasmic side of the bacterial membrane on a polyisoprenoid anchor (lipid I and II). Polymerization of disaccharide subunits by transglycosylases and cross-linking of glycan strands by transpeptidases occur on the other side of the membrane. Bacterial cell wall biosynthesis inhibitors form a major class of antibiotics.
